Organism: Methanosalsum zhilinae DSM 4017, genome GCF_000217995.1 (Euryarchaeota); 8 of 46 orthologous groups of one pathway present.

- Cas3, CRISPR-Cas type I system-associated endonuclease/helicase Cas3 (COG1203): MZHIL_RS07850 (WP_013898837.1, 917 aa)
- Cas4, CRISPR/Cas system-associated exonuclease Cas4, RecB family (COG1468): MZHIL_RS09420 (WP_172633403.1, 214 aa)
- Cas1, CRISPR-Cas system-associated integrase Cas1 (COG1518): MZHIL_RS07820 (WP_013898831.1, 303 aa)
- Cas5, CRISPR/Cas system-associated protein Cas5, RAMP superfamily (COG1688): MZHIL_RS07830 (WP_013898833.1, 240 aa)
- Csa3, CRISPR-associated protein Csa3, CARF domain (COG3415): MZHIL_RS03205 (WP_013897934.1, 138 aa), MZHIL_RS07190 (WP_013898710.1, 139 aa)
- Cas6e, CRISPR-Cas system endoribonuclease Cas6e, RAMP superfamily (COG5934): MZHIL_RS07835 (WP_013898834.1, 372 aa)
- Cas8e, CRISPR-Cas system type I-E effector complex large subunit Cas8e (COG5942): MZHIL_RS07845 (WP_013898836.1, 524 aa)
- Cse2gr11, CRISPR-Cas system type I-E effector complex small subunit Cse2 (COG5949): MZHIL_RS07840 (WP_245527582.1, 160 aa)
Not found in this genome: Csm5 (COG1332), Cmr4 (COG1336), Csm3 (COG1337), Cas2 (COG1343), Cas10 (COG1353), Cmr1 (COG1367), Csm2 (COG1421), Csx1 (COG1517), Csm4 (COG1567), Cas6 (COG1583), Cmr6 (COG1604), Cmr3 (COG1769), Cas7 (COG1857), Cas3 (COG2254), Cmr5 (COG3337), Cas9 (COG3513), Cas7 (COG3649), Csm6 (COG4006), Cas4 (COG4343), Cas6a (COG5551), Cas10d (COG5930), Cas12a (COG5931), Cas3f (COG5932), Cas5f (COG5933), Cas6f (COG5935), Cas7f (COG5936), Cas8a4 (COG5937), Cas8b1 (COG5938), Cas8b2 (COG5939), Cas8b3 (COG5940), Cas8c (COG5941), Cas8f (COG5943), Cas8g1 (COG5944), Csb1gr7 (COG5945), Csb5gr5 (COG5946), Csc1gr5 (COG5947), Csc2gr7 (COG5948), Csx10gr5 (COG5950)

Pathway or system: CRISPR-Cas system.
